A KEGG organism pathway
Organism: Planococcus maritimus (Prokaryotes > Bacteria > Bacilli > Planococcus)
The steps and any description are KEGG's general ones. This genome's genes are matched to them by orthology.
Only part of this genome's gene assignments is listed here.

## Reaction sequence 1
1. Acetyl-[acyl-carrier protein] + Malonyl-[acyl-carrier protein] => Acetoacetyl-[acp]. Acetyl-[acyl-carrier protein] + Malonyl-[acyl-carrier protein] <=> Acetoacetyl-[acp] + CO2 + Acyl-carrier protein (R04355, EC 2.3.1.179). Catalysed by 3-oxoacyl-[acyl-carrier-protein] synthase II: BBI11_11725.
2. Acetoacetyl-[acp] <=> (3R)-3-Hydroxybutanoyl-[acyl-carrier protein]. (3R)-3-Hydroxybutanoyl-[acyl-carrier protein] + NADP+ <=> Acetoacetyl-[acp] + NADPH + H+ (R04533, EC 1.1.1.100). Catalysed by 3-oxoacyl-[acyl-carrier protein] reductase: BBI11_02835, BBI11_10550, BBI11_10840, BBI11_16020.
3. (3R)-3-Hydroxybutanoyl-[acyl-carrier protein] <=> But-2-enoyl-[acyl-carrier protein]. (3R)-3-Hydroxybutanoyl-[acyl-carrier protein] <=> But-2-enoyl-[acyl-carrier protein] + H2O (R04428, EC 4.2.1.59). Catalysed by 3-hydroxyacyl-[acyl-carrier-protein] dehydratase: BBI11_13760.
4. But-2-enoyl-[acyl-carrier protein] <=> Butyryl-[acp]. Butyryl-[acp] + NAD+ <=> But-2-enoyl-[acyl-carrier protein] + NADH + H+ (R04429, EC 1.3.1.9). Catalysed by enoyl-[acyl-carrier protein] reductase I: BBI11_11595. Alternatively: Butyryl-[acp] + NADP+ <=> But-2-enoyl-[acyl-carrier protein] + NADPH + H+ (R04430, EC 1.3.1.10, 1.3.1.104). Catalysed by enoyl-[acyl-carrier protein] reductase I: BBI11_11595; enoyl-[acyl-carrier protein] reductase III: BBI11_05800.
5. Butyryl-[acp] + Malonyl-[acyl-carrier protein] => 3-Oxohexanoyl-[acp]. Butyryl-[acp] + Malonyl-[acyl-carrier protein] <=> 3-Oxohexanoyl-[acp] + CO2 + Acyl-carrier protein (R04952, EC 2.3.1.179). Catalysed by 3-oxoacyl-[acyl-carrier-protein] synthase II: BBI11_11725.
6. 3-Oxohexanoyl-[acp] <=> (3R)-3-Hydroxyhexanoyl-[acyl-carrier protein]. (3R)-3-Hydroxyhexanoyl-[acyl-carrier protein] + NADP+ <=> 3-Oxohexanoyl-[acp] + NADPH + H+ (R04953, EC 1.1.1.100). Catalysed by 3-oxoacyl-[acyl-carrier protein] reductase: BBI11_02835, BBI11_10550, BBI11_10840, BBI11_16020.
7. (3R)-3-Hydroxyhexanoyl-[acyl-carrier protein] <=> trans-Hex-2-enoyl-[acp]. (3R)-3-Hydroxyhexanoyl-[acyl-carrier protein] <=> trans-Hex-2-enoyl-[acp] + H2O (R04954, EC 4.2.1.59). Catalysed by 3-hydroxyacyl-[acyl-carrier-protein] dehydratase: BBI11_13760.
8. trans-Hex-2-enoyl-[acp] <=> Hexanoyl-[acp]. Hexanoyl-[acp] + NAD+ <=> trans-Hex-2-enoyl-[acp] + NADH + H+ (R04955, EC 1.3.1.9). Catalysed by enoyl-[acyl-carrier protein] reductase I: BBI11_11595. Alternatively: Hexanoyl-[acp] + NADP+ <=> trans-Hex-2-enoyl-[acp] + NADPH + H+ (R04956, EC 1.3.1.10, 1.3.1.104). Catalysed by enoyl-[acyl-carrier protein] reductase I: BBI11_11595; enoyl-[acyl-carrier protein] reductase III: BBI11_05800.
9. Hexanoyl-[acp] + Malonyl-[acyl-carrier protein] => 3-Oxooctanoyl-[acp]. Hexanoyl-[acp] + Malonyl-[acyl-carrier protein] <=> 3-Oxooctanoyl-[acp] + CO2 + Acyl-carrier protein (R04957, EC 2.3.1.179). Catalysed by 3-oxoacyl-[acyl-carrier-protein] synthase II: BBI11_11725.
10. 3-Oxooctanoyl-[acp] <=> (3R)-3-Hydroxyoctanoyl-[acyl-carrier protein]. (3R)-3-Hydroxyoctanoyl-[acyl-carrier protein] + NADP+ <=> 3-Oxooctanoyl-[acp] + NADPH + H+ (R04536, EC 1.1.1.100). Catalysed by 3-oxoacyl-[acyl-carrier protein] reductase: BBI11_02835, BBI11_10550, BBI11_10840, BBI11_16020.
11. (3R)-3-Hydroxyoctanoyl-[acyl-carrier protein] <=> trans-Oct-2-enoyl-[acp]. (3R)-3-Hydroxyoctanoyl-[acyl-carrier protein] <=> trans-Oct-2-enoyl-[acp] + H2O (R04537, EC 4.2.1.59). Catalysed by 3-hydroxyacyl-[acyl-carrier-protein] dehydratase: BBI11_13760.
12. trans-Oct-2-enoyl-[acp] <=> Octanoyl-[acp]. Octanoyl-[acp] + NAD+ <=> trans-Oct-2-enoyl-[acp] + NADH + H+ (R04958, EC 1.3.1.9). Catalysed by enoyl-[acyl-carrier protein] reductase I: BBI11_11595. Alternatively: Octanoyl-[acp] + NADP+ <=> trans-Oct-2-enoyl-[acp] + NADPH + H+ (R04959, EC 1.3.1.10, 1.3.1.104). Catalysed by enoyl-[acyl-carrier protein] reductase I: BBI11_11595; enoyl-[acyl-carrier protein] reductase III: BBI11_05800.
13. Octanoyl-[acp] + Malonyl-[acyl-carrier protein] => 3-Oxodecanoyl-[acp]. Octanoyl-[acp] + Malonyl-[acyl-carrier protein] <=> 3-Oxodecanoyl-[acp] + CO2 + Acyl-carrier protein (R04960, EC 2.3.1.179). Catalysed by 3-oxoacyl-[acyl-carrier-protein] synthase II: BBI11_11725.
14. 3-Oxodecanoyl-[acp] <=> (3R)-3-Hydroxydecanoyl-[acyl-carrier protein]. (3R)-3-Hydroxydecanoyl-[acyl-carrier protein] + NADP+ <=> 3-Oxodecanoyl-[acp] + NADPH (R04534, EC 1.1.1.100). Catalysed by 3-oxoacyl-[acyl-carrier protein] reductase: BBI11_02835, BBI11_10550, BBI11_10840, BBI11_16020.
15. (3R)-3-Hydroxydecanoyl-[acyl-carrier protein] <=> trans-Dec-2-enoyl-[acp]. (3R)-3-Hydroxydecanoyl-[acyl-carrier protein] <=> trans-Dec-2-enoyl-[acp] + H2O (R04535, EC 4.2.1.59). Catalysed by 3-hydroxyacyl-[acyl-carrier-protein] dehydratase: BBI11_13760.
16. trans-Dec-2-enoyl-[acp] <=> Decanoyl-[acp]. Decanoyl-[acp] + NAD+ <=> trans-Dec-2-enoyl-[acp] + NADH + H+ (R04961, EC 1.3.1.9). Catalysed by enoyl-[acyl-carrier protein] reductase I: BBI11_11595. Alternatively: Decanoyl-[acp] + NADP+ <=> trans-Dec-2-enoyl-[acp] + NADPH + H+ (R04962, EC 1.3.1.10, 1.3.1.104). Catalysed by enoyl-[acyl-carrier protein] reductase I: BBI11_11595; enoyl-[acyl-carrier protein] reductase III: BBI11_05800.
17. Decanoyl-[acp] + Malonyl-[acyl-carrier protein] => 3-Oxododecanoyl-[acp]. Decanoyl-[acp] + Malonyl-[acyl-carrier protein] <=> 3-Oxododecanoyl-[acp] + CO2 + Acyl-carrier protein (R04963, EC 2.3.1.179). Catalysed by 3-oxoacyl-[acyl-carrier-protein] synthase II: BBI11_11725.
18. 3-Oxododecanoyl-[acp] <=> (3R)-3-Hydroxydodecanoyl-[acyl-carrier protein]. (3R)-3-Hydroxydodecanoyl-[acyl-carrier protein] + NADP+ <=> 3-Oxododecanoyl-[acp] + NADPH + H+ (R04964, EC 1.1.1.100). Catalysed by 3-oxoacyl-[acyl-carrier protein] reductase: BBI11_02835, BBI11_10550, BBI11_10840, BBI11_16020.
19. (3R)-3-Hydroxydodecanoyl-[acyl-carrier protein] <=> trans-Dodec-2-enoyl-[acp]. (3R)-3-Hydroxydodecanoyl-[acyl-carrier protein] <=> trans-Dodec-2-enoyl-[acp] + H2O (R04965, EC 4.2.1.59). Catalysed by 3-hydroxyacyl-[acyl-carrier-protein] dehydratase: BBI11_13760.
20. trans-Dodec-2-enoyl-[acp] <=> Dodecanoyl-[acyl-carrier protein]. Dodecanoyl-[acyl-carrier protein] + NAD+ <=> trans-Dodec-2-enoyl-[acp] + NADH + H+ (R04724, EC 1.3.1.9). Catalysed by enoyl-[acyl-carrier protein] reductase I: BBI11_11595. Alternatively: Dodecanoyl-[acyl-carrier protein] + NADP+ <=> trans-Dodec-2-enoyl-[acp] + NADPH + H+ (R04725, EC 1.3.1.10, 1.3.1.104). Catalysed by enoyl-[acyl-carrier protein] reductase I: BBI11_11595; enoyl-[acyl-carrier protein] reductase III: BBI11_05800.
21. Dodecanoyl-[acyl-carrier protein] + Malonyl-[acyl-carrier protein] => 3-Oxotetradecanoyl-[acp]. Dodecanoyl-[acyl-carrier protein] + Malonyl-[acyl-carrier protein] <=> 3-Oxotetradecanoyl-[acp] + CO2 + Acyl-carrier protein (R04726, EC 2.3.1.179). Catalysed by 3-oxoacyl-[acyl-carrier-protein] synthase II: BBI11_11725.
22. 3-Oxotetradecanoyl-[acp] <=> (3R)-3-Hydroxytetradecanoyl-[acyl-carrier protein]. (3R)-3-Hydroxytetradecanoyl-[acyl-carrier protein] + NADP+ <=> 3-Oxotetradecanoyl-[acp] + NADPH + H+ (R04566, EC 1.1.1.100). Catalysed by 3-oxoacyl-[acyl-carrier protein] reductase: BBI11_02835, BBI11_10550, BBI11_10840, BBI11_16020.
23. (3R)-3-Hydroxytetradecanoyl-[acyl-carrier protein] <=> trans-Tetradec-2-enoyl-[acp]. (3R)-3-Hydroxytetradecanoyl-[acyl-carrier protein] <=> trans-Tetradec-2-enoyl-[acp] + H2O (R04568, EC 4.2.1.59). Catalysed by 3-hydroxyacyl-[acyl-carrier-protein] dehydratase: BBI11_13760.
24. trans-Tetradec-2-enoyl-[acp] <=> Tetradecanoyl-[acp]. Tetradecanoyl-[acp] + NAD+ <=> trans-Tetradec-2-enoyl-[acp] + NADH + H+ (R04966, EC 1.3.1.9). Catalysed by enoyl-[acyl-carrier protein] reductase I: BBI11_11595. Alternatively: Tetradecanoyl-[acp] + NADP+ <=> trans-Tetradec-2-enoyl-[acp] + NADPH + H+ (R04967, EC 1.3.1.10, 1.3.1.104). Catalysed by enoyl-[acyl-carrier protein] reductase I: BBI11_11595; enoyl-[acyl-carrier protein] reductase III: BBI11_05800.
25. Tetradecanoyl-[acp] + Malonyl-[acyl-carrier protein] => 3-Oxohexadecanoyl-[acp]. Tetradecanoyl-[acp] + Malonyl-[acyl-carrier protein] <=> 3-Oxohexadecanoyl-[acp] + CO2 + Acyl-carrier protein (R04968, EC 2.3.1.179). Catalysed by 3-oxoacyl-[acyl-carrier-protein] synthase II: BBI11_11725.
26. 3-Oxohexadecanoyl-[acp] <=> (3R)-3-Hydroxypalmitoyl-[acyl-carrier protein]. (3R)-3-Hydroxypalmitoyl-[acyl-carrier protein] + NADP+ <=> 3-Oxohexadecanoyl-[acp] + NADPH + H+ (R04543, EC 1.1.1.100). Catalysed by 3-oxoacyl-[acyl-carrier protein] reductase: BBI11_02835, BBI11_10550, BBI11_10840, BBI11_16020.
27. (3R)-3-Hydroxypalmitoyl-[acyl-carrier protein] <=> trans-Hexadec-2-enoyl-[acp]. (3R)-3-Hydroxypalmitoyl-[acyl-carrier protein] <=> trans-Hexadec-2-enoyl-[acp] + H2O (R04544, EC 4.2.1.59). Catalysed by 3-hydroxyacyl-[acyl-carrier-protein] dehydratase: BBI11_13760.
28. trans-Hexadec-2-enoyl-[acp] <=> Hexadecanoyl-[acp]. Hexadecanoyl-[acp] + NAD+ <=> trans-Hexadec-2-enoyl-[acp] + NADH + H+ (R04969, EC 1.3.1.9). Catalysed by enoyl-[acyl-carrier protein] reductase I: BBI11_11595. Alternatively: Hexadecanoyl-[acp] + NADP+ <=> trans-Hexadec-2-enoyl-[acp] + NADPH + H+ (R04970, EC 1.3.1.10, 1.3.1.104). Catalysed by enoyl-[acyl-carrier protein] reductase I: BBI11_11595; enoyl-[acyl-carrier protein] reductase III: BBI11_05800.

## Reaction sequence 2 (genes listed for only part of it)
1. Acetyl-CoA <=> Malonyl-CoA. ATP + Acetyl-CoA + HCO3- <=> ADP + Orthophosphate + Malonyl-CoA (R00742, EC 6.4.1.2). Catalysed by acetyl-CoA carboxylase, biotin carboxylase subunit: BBI11_08545, BBI11_11155; acetyl-CoA carboxylase carboxyl transferase subunit alpha: BBI11_07410; acetyl-CoA carboxylase carboxyl transferase subunit beta: BBI11_07405; acetyl-CoA carboxylase biotin carboxyl carrier protein: BBI11_08540, BBI11_11150.
2. Malonyl-CoA => Malonyl-[acyl-carrier protein]. Malonyl-CoA + Acyl-carrier protein <=> CoA + Malonyl-[acyl-carrier protein] (R01626, EC 2.3.1.39). Catalysed by [acyl-carrier-protein] S-malonyltransferase: BBI11_10845.
3. From the substrate of step 1: Acetyl-CoA => Acetyl-[acyl-carrier protein]. Reaction R01624.
4. Acetyl-[acyl-carrier protein] + Malonyl-[acyl-carrier protein] => Acetoacetyl-[acp]. Reaction R04355 (BBI11_11725), as in step 1 of reaction sequence 1.
- Alternative to steps 3-4: Acetyl-CoA + Malonyl-[acyl-carrier protein] => Acetoacetyl-[acp]. Acetyl-CoA + Malonyl-[acyl-carrier protein] <=> Acetoacetyl-[acp] + CoA + CO2 (R10707, EC 2.3.1.180). Catalysed by 3-oxoacyl-[acyl-carrier-protein] synthase III: BBI11_11730, BBI11_15820.

## Further reactions
- Hexadecanoic acid => Palmitoyl-CoA. ATP + Hexadecanoic acid + CoA <=> AMP + Palmitoyl-CoA + Diphosphate (R01280, EC 6.2.1.3). Catalysed by long-chain-fatty-acid---CoA ligase: BBI11_04915, BBI11_06285, BBI11_07620.
- Acyl-[acyl-carrier protein] + Malonyl-[acyl-carrier protein] => 3-Oxoacyl-[acyl-carrier protein]. Acyl-[acyl-carrier protein] + Malonyl-[acyl-carrier protein] <=> 3-Oxoacyl-[acyl-carrier protein] + CO2 + Acyl-carrier protein (R02768, EC 2.3.1.179). Catalysed by 3-oxoacyl-[acyl-carrier-protein] synthase II: BBI11_11725.
- 3-Oxoacyl-[acyl-carrier protein] <=> (3R)-3-Hydroxyacyl-[acyl-carrier protein]. (3R)-3-Hydroxyacyl-[acyl-carrier protein] + NADP+ <=> 3-Oxoacyl-[acyl-carrier protein] + NADPH + H+ (R02767, EC 1.1.1.100). Catalysed by 3-oxoacyl-[acyl-carrier protein] reductase: BBI11_02835, BBI11_10550, BBI11_10840, BBI11_16020.
- (3R)-3-Hydroxyacyl-[acyl-carrier protein] <=> trans-2,3-Dehydroacyl-[acyl-carrier protein]. (3R)-3-Hydroxyacyl-[acyl-carrier protein] <=> trans-2,3-Dehydroacyl-[acyl-carrier protein] + H2O (R10208, EC 4.2.1.59). Catalysed by 3-hydroxyacyl-[acyl-carrier-protein] dehydratase: BBI11_13760.
- trans-2,3-Dehydroacyl-[acyl-carrier protein] <=> Acyl-[acyl-carrier protein]. Acyl-[acyl-carrier protein] + NAD+ <=> trans-2,3-Dehydroacyl-[acyl-carrier protein] + NADH + H+ (R01403, EC 1.3.1.9). Catalysed by enoyl-[acyl-carrier protein] reductase I: BBI11_11595.
- trans-2,3-Dehydroacyl-[acyl-carrier protein] <=> Acyl-[acyl-carrier protein]. Acyl-[acyl-carrier protein] + NADP+ <=> trans-2,3-Dehydroacyl-[acyl-carrier protein] + NADPH + H+ (R01404, EC 1.3.1.10, 1.3.1.104). Catalysed by enoyl-[acyl-carrier protein] reductase I: BBI11_11595; enoyl-[acyl-carrier protein] reductase III: BBI11_05800.
- Hexadecanoyl-[acp] + Malonyl-[acyl-carrier protein] => 3-Oxostearoyl-[acp]. Hexadecanoyl-[acp] + Malonyl-[acyl-carrier protein] <=> 3-Oxostearoyl-[acp] + Acyl-carrier protein + CO2 (R07762, EC 2.3.1.179). Catalysed by 3-oxoacyl-[acyl-carrier-protein] synthase II: BBI11_11725.
- 3-Oxostearoyl-[acp] <=> (3R)-3-Hydroxyoctadecanoyl-[acyl-carrier protein]. 3-Oxostearoyl-[acp] + NADPH + H+ <=> (3R)-3-Hydroxyoctadecanoyl-[acyl-carrier protein] + NADP+ (R07763, EC 1.1.1.100). Catalysed by 3-oxoacyl-[acyl-carrier protein] reductase: BBI11_02835, BBI11_10550, BBI11_10840, BBI11_16020.
- (3R)-3-Hydroxyoctadecanoyl-[acyl-carrier protein] <=> (2E)-Octadecenoyl-[acp]. (3R)-3-Hydroxyoctadecanoyl-[acyl-carrier protein] <=> (2E)-Octadecenoyl-[acp] + H2O (R07764, EC 2.3.1.-, 4.2.1.-). Catalysed by 3-hydroxyacyl-[acyl-carrier-protein] dehydratase: BBI11_13760.
- (2E)-Octadecenoyl-[acp] <=> Octadecanoyl-[acyl-carrier protein]. (2E)-Octadecenoyl-[acp] + NADH + H+ <=> Octadecanoyl-[acyl-carrier protein] + NAD+ (R07765, EC 1.3.1.9). Catalysed by enoyl-[acyl-carrier protein] reductase I: BBI11_11595.
- Long-chain fatty acid => Long-chain acyl-CoA. ATP + Long-chain fatty acid + CoA <=> AMP + Diphosphate + Long-chain acyl-CoA (R00390, EC 6.2.1.3). Catalysed by long-chain-fatty-acid---CoA ligase: BBI11_04915, BBI11_06285, BBI11_07620.

Name of this pathway: Fatty acid biosynthesis - Planococcus maritimus
KEGG pathway pmat00061
Class: Metabolism > Lipid metabolism

## Modules complete in this genome
- beta-Oxidation, acyl-CoA synthesis (M00086)
- Fatty acid biosynthesis, initiation (M00082)
- Fatty acid biosynthesis, elongation (M00083)
